Pathway: Methane metabolism - Nocardia terpenica
KEGG pathway ntp00680
Organism: Nocardia terpenica (Prokaryotes > Bacteria > Actinomycetota > Nocardia)
Projected from a reference pathway through KEGG orthologs, so not all of it need apply to this organism.
Class: Metabolism > Energy metabolism

Methane is metabolized principally by methanotrophs and methanogens in the global carbon cycle. Methanotrophs consume methane as the only source of carbon, while methanogens produce methane as a metabolic byproduct. Methylotrophs, which are microorganisms that can obtain energy for growth by oxidizing one-carbon compounds, such as methanol and methane, are situated between methanotrophs and methanogens. Methanogens can obtain energy for growth by converting a limited number of substrates to methane under anaerobic conditions. Three types of methanogenic pathways are known: CO2 to methane, methanol to methane, and acetate to methane. Methanogens use 2-mercaptoethanesulfonate (CoM; coenzyme M) as the terminal methyl carrier in methanogenesis and have four enzymes for CoM biosynthesis. Coenzyme B-Coenzyme M heterodisulfide reductase (Hdr), requiring for the final reaction steps of methanogenic pathway, is divided into two types: cytoplasmic HdrABC in most methanogens and membrane-bound HdrED in Methanosarcina species. In methanotrophs and methyltrophs methane is oxidized to form formaldehyde, which is at the diverging point for further oxidation to CO2 for energy source and assimilation for biosynthesis. There are three pathways that convert formaldehyde to C2 or C3 compounds: serine pathway, ribulose monophosphate pathway, and xylulose monophosphate pathway. The first two pathways are found in prokaryotes and the third is found in yeast. As a special case of methylotrophs, various amines can be used as carbon sources in trimethylamine metabolism.

Serine biosynthesis, glycerate-3P => serine (module M00020, complete in this genome)
Step 1: 3-Phospho-D-glycerate => 3-Phosphonooxypyruvate. 3-Phospho-D-glycerate + NAD+ <=> 3-Phosphonooxypyruvate + NADH + H+ (R01513, EC 1.1.1.95). Catalysed by D-3-phosphoglycerate dehydrogenase / 2-oxoglutarate reductase: CRH09_19440, CRH09_28385.
Step 2: 3-Phosphonooxypyruvate => O-Phospho-L-serine. O-Phospho-L-serine + 2-Oxoglutarate <=> 3-Phosphonooxypyruvate + L-Glutamate (R04173, EC 2.6.1.52). Catalysed by phosphoserine aminotransferase: CRH09_04210.
Step 3: O-Phospho-L-serine => L-Serine. O-Phospho-L-serine + H2O <=> L-Serine + Orthophosphate (R00582, EC 3.1.3.3). Catalysed by phosphoserine phosphatase: serB (CRH09_28855).

F420 biosynthesis, archaea (module M00378, partly present)
Step 1: 5-Amino-6-(1-D-ribitylamino)uracil => 5-Amino-5-(4-hydroxybenzyl)-6-(D-ribitylimino)-5,6-dihydrouracil. 5-Amino-6-(1-D-ribitylamino)uracil + L-Tyrosine + S-Adenosyl-L-methionine <=> 5-Amino-5-(4-hydroxybenzyl)-6-(D-ribitylimino)-5,6-dihydrouracil + Iminoglycine + L-Methionine + 5'-Deoxyadenosine (R12161, EC 2.5.1.147). Catalysed by FO synthase: fbiC (CRH09_33525).
Step 2: 5-Amino-5-(4-hydroxybenzyl)-6-(D-ribitylimino)-5,6-dihydrouracil => 7,8-Didemethyl-8-hydroxy-5-deazariboflavin. 5-Amino-5-(4-hydroxybenzyl)-6-(D-ribitylimino)-5,6-dihydrouracil + S-Adenosyl-L-methionine <=> 7,8-Didemethyl-8-hydroxy-5-deazariboflavin + Ammonia + L-Methionine + 5'-Deoxyadenosine (R12162, EC 4.3.1.32). Catalysed by FO synthase: fbiC.
Step 3: New starting compound: (2S)-2-Phospholactate => (2S)-Lactyl-2-diphospho-5'-guanosine. (2S)-2-Phospholactate + GTP <=> (2S)-Lactyl-2-diphospho-5'-guanosine + Diphosphate (R09397, EC 2.7.7.68). Catalysed by 2-phospho-L-lactate/phosphoenolpyruvate guanylyltransferase: cofC (CRH09_28310).
Step 4: (2S)-Lactyl-2-diphospho-5'-guanosine + 7,8-Didemethyl-8-hydroxy-5-deazariboflavin => Coenzyme F420-0. 7,8-Didemethyl-8-hydroxy-5-deazariboflavin + (2S)-Lactyl-2-diphospho-5'-guanosine <=> Coenzyme F420-0 + GMP (R09398, EC 2.7.8.28). Catalysed by LPPG:FO 2-phospho-L-lactate transferase: CRH09_32620.
Step 5: Coenzyme F420-0 => Coenzyme F420-1. Coenzyme F420-0 + GTP + L-Glutamate <=> Coenzyme F420-1 + GDP + Orthophosphate (R09399, EC 6.3.2.31). Catalysed by dehydro coenzyme F420 reductase / coenzyme F420-0:L-glutamate ligase / coenzyme F420-1:gamma-L-glutamate ligase: CRH09_32615.
Step 6: Coenzyme F420-1 => Coenzyme F420. Coenzyme F420-1 + GTP + L-Glutamate <=> Coenzyme F420 + GDP + Orthophosphate (R09400, EC 6.3.2.34). Catalysed by dehydro coenzyme F420 reductase / coenzyme F420-0:L-glutamate ligase / coenzyme F420-1:gamma-L-glutamate ligase: CRH09_32615.

Formaldehyde assimilation, serine pathway (module M00346, partly present)
Step 1: Glycine => L-Serine. 5,10-Methylenetetrahydrofolate + Glycine + H2O <=> Tetrahydrofolate + L-Serine (R00945, EC 2.1.2.1). Catalysed by glycine hydroxymethyltransferase: CRH09_34040.
Step 2: L-Serine => Hydroxypyruvate. L-Serine + Glyoxylate <=> Hydroxypyruvate + Glycine (R00588, EC 2.6.1.45). Catalysed by alanine-glyoxylate transaminase / serine-glyoxylate transaminase / serine-pyruvate transaminase: CRH09_23565.
Step 3: Hydroxypyruvate => D-Glycerate. Reaction R01388. No gene is listed for this step.
Step 4: D-Glycerate => 2-Phospho-D-glycerate. Reaction R08572. No gene is listed for this step.
Step 5: 2-Phospho-D-glycerate <=> Phosphoenolpyruvate. 2-Phospho-D-glycerate <=> Phosphoenolpyruvate + H2O (R00658, EC 4.2.1.11). Catalysed by enolase 1/2/3: CRH09_34560.
Step 6: Phosphoenolpyruvate => Oxaloacetate. Orthophosphate + Oxaloacetate <=> H2O + Phosphoenolpyruvate + CO2 (R00345, EC 4.1.1.31). Catalysed by phosphoenolpyruvate carboxylase: CRH09_24670.
Step 7: Oxaloacetate => (S)-Malate. (S)-Malate + NAD+ <=> Oxaloacetate + NADH + H+ (R00342, EC 1.1.1.37). Catalysed by malate dehydrogenase: CRH09_22675.
Step 8: (S)-Malate => L-Malyl-CoA. Reaction R01256. No gene is listed for this step.
Step 9: L-Malyl-CoA => Glyoxylate. Reaction R00473. No gene is listed for this step.
Step 10: Glyoxylate => Glycine. Reaction R00588 (CRH09_23565), as in step 2 of module M00346.

Coenzyme M biosynthesis (module M00358, partly present)
Step 1: Phosphoenolpyruvate => (2R)-O-Phospho-3-sulfolactate. (2R)-O-Phospho-3-sulfolactate <=> Sulfite + Phosphoenolpyruvate (R07476, EC 4.4.1.19). Catalysed by phosphosulfolactate synthase: CRH09_05130.
Step 2: (2R)-O-Phospho-3-sulfolactate => (2R)-3-Sulfolactate. (2R)-O-Phospho-3-sulfolactate + H2O <=> (2R)-3-Sulfolactate + Orthophosphate (R05789, EC 3.1.3.71). Catalysed by 2-phosphosulfolactate phosphatase: CRH09_21555.
Step 3: (2R)-3-Sulfolactate => 3-Sulfopyruvate. (2R)-3-Sulfolactate + NAD+ <=> 3-Sulfopyruvate + NADH + H+ (R07136, EC 1.1.1.37). Catalysed by malate dehydrogenase: CRH09_22675.
Step 4: 3-Sulfopyruvate => Sulfoacetaldehyde. 3-Sulfopyruvate <=> Sulfoacetaldehyde + CO2 (R05774, EC 4.1.1.79). Catalysed by sulfopyruvate decarboxylase subunit beta: CRH09_32490.
Step 5: Sulfoacetaldehyde => Coenzyme M. Reaction R09153. No gene is listed for this step.

Formaldehyde assimilation, ribulose monophosphate pathway (module M00345, partly present)
Step 1: D-Ribulose 5-phosphate + Formaldehyde => D-arabino-Hex-3-ulose 6-phosphate. Reaction R05338. No gene is listed for this step.
Step 2: D-arabino-Hex-3-ulose 6-phosphate => D-Fructose 6-phosphate. Reaction R05339. No gene is listed for this step.
Step 3: D-Fructose 6-phosphate => D-Fructose 1,6-bisphosphate. ATP + D-Fructose 6-phosphate <=> ADP + D-Fructose 1,6-bisphosphate (R00756, EC 2.7.1.11). Catalysed by ATP-dependent phosphofructokinase / diphosphate-dependent phosphofructokinase: CRH09_28585.
Step 4: D-Fructose 1,6-bisphosphate <=> D-Glyceraldehyde 3-phosphate. D-Fructose 1,6-bisphosphate <=> Glycerone phosphate + D-Glyceraldehyde 3-phosphate (R01068, EC 4.1.2.13). Catalysed by fructose-bisphosphate aldolase, class II: CRH09_37320, CRH09_37920.

Further reactions
Acetate <=> Acetyl phosphate. ATP + Acetate <=> ADP + Acetyl phosphate (R00315, EC 2.7.2.1). Catalysed by acetate kinase: CRH09_37765.
Acetyl phosphate <=> Acetyl-CoA. Acetyl-CoA + Orthophosphate <=> CoA + Acetyl phosphate (R00230, EC 2.3.1.8). Catalysed by phosphate acetyltransferase: CRH09_37770.
Acetate <=> Acetyl-CoA. ATP + Acetate + CoA <=> AMP + Diphosphate + Acetyl-CoA (R00235, EC 6.2.1.1). Catalysed by acetyl-CoA synthetase: acs (CRH09_02605), CRH09_31215.
D-Fructose 1,6-bisphosphate => D-Fructose 6-phosphate. D-Fructose 1,6-bisphosphate + H2O <=> D-Fructose 6-phosphate + Orthophosphate (R00762, EC 3.1.3.11). Catalysed by fructose-1,6-bisphosphatase I / sedoheptulose-1,7-bisphosphatase: CRH09_18005; fructose-1,6-bisphosphatase II: glpX (CRH09_33825).
L-Serine => 5,10-Methylenetetrahydromethanopterin. L-Serine + 5,6,7,8-Tetrahydromethanopterin <=> 5,10-Methylenetetrahydromethanopterin + Glycine + H2O (R09099, EC 2.1.2.1). Catalysed by glycine hydroxymethyltransferase: CRH09_34040.
2-Phospho-D-glycerate <=> 3-Phospho-D-glycerate (R01518, EC 5.4.2.11). Catalysed by 2,3-bisphosphoglycerate-dependent phosphoglycerate mutase: gpmA (CRH09_37040).
Phosphoenolpyruvate => Enolpyruvoyl-2-diphospho-5'-guanosine. Phosphoenolpyruvate + GTP <=> Enolpyruvoyl-2-diphospho-5'-guanosine + Diphosphate (R12646, EC 2.7.7.105). Catalysed by 2-phospho-L-lactate/phosphoenolpyruvate guanylyltransferase: cofC.
Enolpyruvoyl-2-diphospho-5'-guanosine + 7,8-Didemethyl-8-hydroxy-5-deazariboflavin => Dehydro coenzyme F420-0. Enolpyruvoyl-2-diphospho-5'-guanosine + 7,8-Didemethyl-8-hydroxy-5-deazariboflavin <=> GMP + Dehydro coenzyme F420-0 (R12648, EC 2.7.8.28). Catalysed by LPPG:FO 2-phospho-L-lactate transferase: CRH09_32620.
Dehydro coenzyme F420-0 => Coenzyme F420-0. Coenzyme F420-0 + FMN <=> Dehydro coenzyme F420-0 + Reduced FMN (R12720, EC 1.3.8.17). Catalysed by dehydro coenzyme F420 reductase / coenzyme F420-0:L-glutamate ligase / coenzyme F420-1:gamma-L-glutamate ligase: CRH09_32615.

Compounds on the reference map, across all species
CO2; Pyruvate; Acetyl-CoA; Acetate; Oxaloacetate; Glycine; Glyoxylate; Formate; L-Serine; Formaldehyde; Phosphoenolpyruvate; L-Tyrosine; D-Fructose 6-phosphate; Tetrahydrofolate; Glycerone phosphate; D-Glyceraldehyde 3-phosphate; Methanol; 5,10-Methylenetetrahydrofolate; (S)-Malate; Hydroxypyruvate; Glycerone; 3-Phospho-D-glycerate; D-Ribulose 5-phosphate; Methylamine; Acetyl phosphate; D-Xylulose 5-phosphate; CO; D-Glycerate; 2-Oxoadipate; D-Fructose 1,6-bisphosphate; Tyramine; Dimethylamine; Trimethylamine; Sulfoacetaldehyde; 2-Phospho-D-glycerate; Methanofuran; Coenzyme F420; Formylmethanofuran; O-Phospho-L-serine; S-Formylglutathione; N-Methyl-L-glutamate; Reduced coenzyme F420; Trimethylamine N-oxide; 5,6,7,8-Tetrahydromethanopterin; 5-Formyl-5,6,7,8-tetrahydromethanopterin; Methane; 3-Phosphonooxypyruvate; Coenzyme M; 2-(Methylthio)ethanesulfonate; 5,10-Methenyltetrahydromethanopterin; L-Malyl-CoA; 5,10-Methylenetetrahydromethanopterin; 5-Methyl-5,6,7,8-tetrahydromethanopterin; Coenzyme B; 5-Amino-6-(1-D-ribitylamino)uracil; Coenzyme M 7-mercaptoheptanoylthreonine-phosphate heterodisulfide; 3-Sulfopyruvate; D-arabino-Hex-3-ulose 6-phosphate; (2R)-O-Phospho-3-sulfolactate; (2R)-3-Sulfolactate; S-(Hydroxymethyl)glutathione; (R)-(Homo)2-citrate; 2-Oxopimelate; 2-Oxosuberate; 7-Oxoheptanoic acid; 7-Mercaptoheptanoic acid; 7-Mercaptoheptanoylthreonine; (-)-threo-Iso(homo)2-citrate; (R)-(Homo)3-citrate; (-)-threo-Iso(homo)3-citrate; 5-Methyl-H4SPT; Tetrahydrosarcinapterin; Coenzyme F420-3; Coenzyme F420-1; Coenzyme F420-0; 7,8-Didemethyl-8-hydroxy-5-deazariboflavin; (2S)-Lactyl-2-diphospho-5'-guanosine; (2S)-2-Phospholactate; cis-(Homo)2-aconitate; cis-(Homo)3-aconitate; gamma-Glutamyltyramine; (5-Formylfuran-3-yl)methyl phosphate; [5-(Aminomethyl)furan-3-yl]methyl phosphate; [5-(Aminomethyl)furan-3-yl]methyl diphosphate; (4-{4-[2-(gamma-L-Glutamylamino)ethyl]phenoxymethyl}furan-2-yl)methanamine; 5-Amino-5-(4-hydroxybenzyl)-6-(D-ribitylimino)-5,6-dihydrouracil; Dehydro coenzyme F420-0; Enolpyruvoyl-2-diphospho-5'-guanosine

Modules complete in this genome
Serine biosynthesis, glycerate-3P => serine (M00020)

Related pathways
Glycolysis / Gluconeogenesis; Pentose phosphate pathway; Glycine, serine and threonine metabolism; Lysine biosynthesis; Glyoxylate and dicarboxylate metabolism; Other carbon fixation pathways; Riboflavin metabolism; Folate biosynthesis; Nitrogen metabolism; Sulfur metabolism
